MapMan bin: External stimuli response > virus > virus movement > plasmodesmal protein (PDLP)
Species: Petunia axillaris
Database: MapMan bin assignment (PLAZA 5.0)
Identifier: 26.11.1.1
Parent bin: External stimuli response > virus > virus movement

Genes assigned to this bin (8):
Peaxi162Scf00013g02613, Peaxi162Scf00153g01843, Peaxi162Scf00156g00923, Peaxi162Scf00319g00067, Peaxi162Scf00337g00919, Peaxi162Scf00517g00028, Peaxi162Scf00562g00096, Peaxi162Scf01350g00122
